A KEGG organism pathway
Organism: Mycobacterium kubicae (Prokaryotes > Bacteria > Actinomycetota > Mycobacterium)
Projected from a reference pathway through KEGG orthologs, so not all of it need apply to this organism.

[Reaction sequence 1 (genes listed for only part of it)]
Step 1: Tetrahydrofolate <=> 5,10-Methylenetetrahydrofolate. 5,10-Methylenetetrahydrofolate + Glycine + H2O <=> Tetrahydrofolate + L-Serine (R00945, EC 2.1.2.1). Catalysed by glycine hydroxymethyltransferase: I2456_20680.
Step 2: 5,10-Methylenetetrahydrofolate <=> 5,10-Methenyltetrahydrofolate. 5,10-Methylenetetrahydrofolate + NADP+ <=> 5,10-Methenyltetrahydrofolate + NADPH (R01220, EC 1.5.1.5). Catalysed by methylenetetrahydrofolate dehydrogenase (NADP+) / methenyltetrahydrofolate cyclohydrolase: I2456_06000.
Step 3: 5,10-Methenyltetrahydrofolate <=> 10-Formyltetrahydrofolate. 5,10-Methenyltetrahydrofolate + H2O <=> 10-Formyltetrahydrofolate + H+ (R01655, EC 3.5.4.9). Catalysed by methylenetetrahydrofolate dehydrogenase (NADP+) / methenyltetrahydrofolate cyclohydrolase: I2456_06000.
Step 4: 10-Formyltetrahydrofolate <=> Tetrahydrofolate. Reaction R00943. No gene is listed for this step.

[Further reactions]
* 5-Methyltetrahydrofolate <=> Tetrahydrofolate. 5-Methyltetrahydrofolate + L-Homocysteine <=> Tetrahydrofolate + L-Methionine (R00946, EC 2.1.1.13). Catalysed by 5-methyltetrahydrofolate--homocysteine methyltransferase: metH (I2456_15250).
* Tetrahydrofolate <=> 5,10-Methylenetetrahydrofolate. [Protein]-S8-aminomethyldihydrolipoyllysine + Tetrahydrofolate <=> Dihydrolipoylprotein + 5,10-Methylenetetrahydrofolate + Ammonia (R04125, EC 2.1.2.10). Catalysed by glycine cleavage system T protein (aminomethyltransferase): gcvT (I2456_15705).
* 5,10-Methylenetetrahydrofolate <=> Dihydrofolate. dUMP + 5,10-Methylenetetrahydrofolate <=> Dihydrofolate + dTMP (R02101, EC 2.1.1.45). Catalysed by thymidylate synthase: I2456_09640.
* Dihydrofolate <=> Tetrahydrofolate. Tetrahydrofolate + NAD+ <=> Dihydrofolate + NADH + H+ (R00936, EC 1.5.1.3). Catalysed by dihydrofolate reductase: I2456_09645.
* Dihydrofolate <=> Tetrahydrofolate. Tetrahydrofolate + NADP+ <=> Dihydrofolate + NADPH + H+ (R00939, EC 1.5.1.3). Catalysed by dihydrofolate reductase: I2456_09645.
* 5,10-Methylenetetrahydrofolate <=> Tetrahydrofolate. 5,10-Methylenetetrahydrofolate + dUMP + NADPH + H+ <=> Tetrahydrofolate + dTMP + NADP+ (R06613, EC 2.1.1.148). Catalysed by thymidylate synthase (FAD): I2456_09670.
* 5,10-Methenyltetrahydrofolate => Folinic acid. Folinic acid <=> 5,10-Methenyltetrahydrofolate + H2O (R02300, EC 2.1.2.10). Catalysed by glycine cleavage system T protein (aminomethyltransferase): gcvT.
* Folinic acid => 5,10-Methenyltetrahydrofolate. ATP + Folinic acid + H+ <=> ADP + Orthophosphate + 5,10-Methenyltetrahydrofolate (R02301, EC 6.3.3.2). Catalysed by 5-formyltetrahydrofolate cyclo-ligase: I2456_21550.
* 5,10-Methenyltetrahydrofolate => Tetrahydrofolate. 5'-Phosphoribosylglycinamide + 5,10-Methenyltetrahydrofolate + H2O <=> 5'-Phosphoribosyl-N-formylglycinamide + Tetrahydrofolate (R04326, EC 2.1.2.2). Catalysed by phosphoribosylglycinamide formyltransferase 1: I2456_21680.
* 10-Formyltetrahydrofolate => Tetrahydrofolate. L-Methionyl-tRNA + 10-Formyltetrahydrofolate <=> Tetrahydrofolate + N-Formylmethionyl-tRNA (R03940, EC 2.1.2.9). Catalysed by methionyl-tRNA formyltransferase: I2456_10845, I2456_17290.
* 10-Formyltetrahydrofolate <=> Tetrahydrofolate. 10-Formyltetrahydrofolate + 5'-Phosphoribosylglycinamide <=> Tetrahydrofolate + 5'-Phosphoribosyl-N-formylglycinamide (R04325, EC 2.1.2.2). Catalysed by phosphoribosylglycinamide formyltransferase 1: I2456_21680.
* 10-Formyltetrahydrofolate <=> Tetrahydrofolate. 10-Formyltetrahydrofolate + 1-(5'-Phosphoribosyl)-5-amino-4-imidazolecarboxamide <=> Tetrahydrofolate + 1-(5'-Phosphoribosyl)-5-formamido-4-imidazolecarboxamide (R04560, EC 2.1.2.3). Catalysed by phosphoribosylaminoimidazolecarboxamide formyltransferase / IMP cyclohydrolase: purH (I2456_21675).
* Folate => Tetrahydrofolate. Tetrahydrofolate + 2 NAD+ <=> Folate + 2 NADH + 2 H+ (R00937, EC 1.5.1.3). Catalysed by dihydrofolate reductase: I2456_09645.
* Folate => Tetrahydrofolate. Tetrahydrofolate + 2 NADP+ <=> Folate + 2 NADPH + 2 H+ (R00940, EC 1.5.1.3). Catalysed by dihydrofolate reductase: I2456_09645.
* Folate <=> Dihydrofolate. Dihydrofolate + NAD+ <=> Folate + NADH + H+ (R02235, EC 1.5.1.3). Catalysed by dihydrofolate reductase: I2456_09645.
* Folate <=> Dihydrofolate. Dihydrofolate + NADP+ <=> Folate + NADPH + H+ (R02236, EC 1.5.1.3). Catalysed by dihydrofolate reductase: I2456_09645.

This pathway is One carbon pool by folate - Mycobacterium kubicae.
KEGG pathway mku00670
Class: Metabolism > Metabolism of cofactors and vitamins

[Modules complete in this genome]
* Glycine cleavage system (M00621)
